Path2Models BMID000000141967: Carbon fixation in photosynthetic organisms
Organism: Aedes aegypti
16 reactions and 22 genes.
The model assigns no subsystems; reactions are grouped by the KEGG pathway of their KEGG reaction, so a group may be only a fragment of its pathway. Arrows are two-way because the pipeline did not curate directions.

1. D-fructose-1,6-bisphosphate D-glyceraldehyde-3-phosphate-lyase (glycerone-phosphate-forming) (MNXR2184_i), EC 4.1.2.13
   D-fructofuranose 1,6-bisphosphate(4-) <-> D-glyceraldehyde 3-phosphate + glycerone phosphate  (intracellular)
   Genes: AaeL_AAEL005766
   KEGG R01068, R01070

2. D-glyceraldehyde-3-phosphate aldose-ketose-isomerase (MNXR5115_i), EC 5.3.1.1
   glycerone phosphate <-> D-glyceraldehyde 3-phosphate  (intracellular)
   Genes: AaeL_AAEL002542
   KEGG R01015

3. Sedoheptulose-7-phosphate:D-glyceraldehyde-3-phosphate glycolaldehyde transferase (MNXR56324_i), EC 2.2.1.1
   sedoheptulose 7-phosphate(2-) + D-glyceraldehyde 3-phosphate <-> D-xylulose 5-phosphate(2-) + D-ribose 5-phosphate  (intracellular)
   Genes: AaeL_AAEL004434
   KEGG R01641

4. D-ribose-5-phosphate aldose-ketose-isomerase (MNXR55894_i), EC 5.3.1.20, 5.3.1.6
   D-ribulose 5-phosphate(2-) <-> D-ribose 5-phosphate  (intracellular)
   Genes: AaeL_AAEL011627
   KEGG R01056

5. D-Ribulose-5-phosphate 3-epimerase (MNXR4653_i), EC 5.1.3.1
   D-xylulose 5-phosphate(2-) <-> D-ribulose 5-phosphate(2-)  (intracellular)
   Genes: AaeL_AAEL010505
   KEGG R01529

6. D-Fructose 6-phosphate:D-glyceraldehyde-3-phosphate glycolaldehyde transferase (MNXR35646_i), EC 2.2.1.1
   D-xylulose 5-phosphate(2-) + D-erythrose 4-phosphate(2-) <-> D-glyceraldehyde 3-phosphate + beta-D-fructofuranose 6-phosphate(2-)  (intracellular)
   Genes: AaeL_AAEL004434
   KEGG R01067, R01830

7. D-Fructose-1,6-bisphosphate 1-phosphohydrolase (MNXR39683_i), EC 3.1.3.11
   H2O + D-fructofuranose 1,6-bisphosphate(4-) <-> beta-D-fructofuranose 6-phosphate(2-) + phosphate  (intracellular)
   Genes: AaeL_AAEL001158 or AaeL_AAEL006895
   KEGG R00762, R04780

8. Sedoheptulose 1,7-bisphosphate D-glyceraldehyde-3-phosphate-lyase (MNXR2186_i), EC 4.1.2.-, 4.1.2.13
   D-erythrose 4-phosphate(2-) + glycerone phosphate <-> sedoheptulose 1,7-bisphosphate(4-)  (intracellular)
   Genes: AaeL_AAEL005766
   KEGG R01829

9. ATP:3-phospho-D-glycerate 1-phosphotransferase (MNXR4189_i), EC 2.7.2.3
   3-phosphonato-D-glyceroyl phosphate(4-) + ADP <-> 3-phospho-D-glycerate + ATP  (intracellular)
   Genes: AaeL_AAEL004988
   KEGG R01512

10. (S)-malate:NAD+ oxidoreductase (MNXR3464_i), EC 1.1.1.299, 1.1.1.37, 1.1.1.38
   H(+) + NADH(2-) + oxaloacetate <-> NAD(+) + (S)-malate  (intracellular)
   Genes: AaeL_AAEL007707 or AaeL_AAEL008166
   KEGG R00342

11. (S)-Malate:NADP+ oxidoreductase(oxaloacetate-decarboxylating) (MNXR3471_i), EC 1.1.1.38, 1.1.1.39, 1.1.1.40, 4.1.1.3
   CO(2) + pyruvate + NADPH <-> NADP(+) + (S)-malate  (intracellular)
   Genes: AaeL_AAEL001091 or AaeL_AAEL005790
   KEGG R00216

12. (S)-malate:NAD+ oxidoreductase (decarboxylating) (MNXR3470_i), EC 1.1.1.38, 1.1.1.39, 1.1.1.40, 4.1.1.3
   NAD(+) + (S)-malate <-> NADH(2-) + CO(2) + pyruvate  (intracellular)
   Genes: AaeL_AAEL001091 or AaeL_AAEL005790
   KEGG R00214

13. ATP:oxaloacetate carboxy-lyase (transphosphorylating;phosphoenolpyruvate-forming) (MNXR4383_i), EC 4.1.1.49
   CO(2) + ADP + phosphoenolpyruvate <-> ATP + oxaloacetate  (intracellular)
   Genes: AaeL_AAEL000006 or AaeL_AAEL000025 or AaeL_AAEL000080
   KEGG R00341

14. L-Aspartate:2-oxoglutarate aminotransferase (MNXR32641_i), EC 2.6.1.1
   oxaloacetate + L-glutamate <-> 2-oxoglutarate + L-aspartate(1-)  (intracellular)
   Genes: AaeL_AAEL002399 or AaeL_AAEL012579
   KEGG R00355

15. L-Alanine:2-oxoglutarate aminotransferase (MNXR32635_i), EC 2.6.1.2
   pyruvate + L-glutamate <-> 2-oxoglutarate + L-alanine zwitterion  (intracellular)
   Genes: AaeL_AAEL009872 or AaeL_AAEL009875 or AaeL_AAEL000640 or AaeL_AAEL003508 or AaeL_AAEL010480
   KEGG R00258

16. phosphate:oxaloacetate carboxy-lyase (adding phosphate;phosphoenolpyruvate-forming) (MNXR4381_i), EC 4.1.1.31
   H(+) + oxaloacetate + phosphate <-> CO(2) + H2O + phosphoenolpyruvate  (intracellular)
   Genes: AaeL_AAEL000006 or AaeL_AAEL000025 or AaeL_AAEL000080
   KEGG R00345